Organism: Oryzias latipes. Proteins placed by automatic annotation (unreviewed entries).

Sub-pathway: phosphatidylglycerol from CDP-diacylglycerol
Step 1 of 2: CDP-diacylglycerol--glycerol-3-phosphate 1-phosphatidyltransferase (EC 2.7.8.5). Genes: pgs1 (H2M5A4)
  a CDP-1,2-diacyl-sn-glycerol + sn-glycerol 3-phosphate = a 1,2-diacyl-sn-glycero-3-phospho-(1'-sn-glycero-3'-phosphate) + CMP + H(+) [RHEA:12593]

Pathway: phosphatidylglycerol biosynthesis (phospholipid metabolism) in Oryzias latipes.
